Vancomycin resistance - Planococcus faecalis
KEGG pathway pfae01502
Organism: Planococcus faecalis (Prokaryotes > Bacteria > Bacilli > Planococcus)
Genes are placed on KEGG's reference pathway by orthology. The organism may not use every step.
Class: Human Diseases > Drug resistance: antimicrobial

Vancomycin (VCM) is a glycopeptide antibiotic agent that inhibits the synthesis of peptidolgycan in the production of bacterial cell walls. It is active in most Gram-positive bacteria and acts by binding to the D-Ala-D-Ala C-terminus of pentapeptide, thus blocking the addition of subunits to the peptidoglycan backbone. The resistance to VCM was first described among enterococci in the late 1980s in Europe. Subsequently, vancomycin-resistant enteococci (VRE) have been observed in many countries. The genes encoding resistance are carried on plasmids that can tranfer themselves from cell to cell and on tranponsons that can jump from plamids to the chromosome. Up to now, at least six resistance operon types are characterized, namely VanA, VanB, VanC, VanD, VanE and VanG. The VanA and VanB operons are detected on plasmids or in the chromosome, whereas the rest are found in the chromosome. In addition, Streptomyces, which is non-pathogenic, non-glycopeptide-producing actinomycete, also shows high-level resistance to VCM. In Streptomyces, novel genes (vanK and vanJ) are characterized with no counterparts found in the resistance clusters of pathogenic bacteria. The expression of vancomycin resistance pathway is induced by the VanS-VanR two component system, and D-Ala-D-Lac or D-Ala-D-Ser dipsipeptides are formed in place of D-Ala-D-Ala dipeptide. Thus, VCM cannot bind to pentadepsipeptide[D-Lac] or pentadepsipeptide[D-Ser]. The D-Ala-D-Lac variation shows high levels of resistance to VCM, especially in VanA type, wheras the D-Ala-D-Ser variation shows low levels of resistance. The modified pepidoglycan can interact with cross-linking enzymes (PBPs), thus cell wall is successfully formed.

## Genes
* AJGP001_02645: D-alanine--D-alanine ligase [K01921; EC 6.3.2.4]
* AJGP001_02685: alanine racemase [K01775; EC 5.1.1.1]
* AJGP001_02650: UDP-N-acetylmuramoylalanyl-D-glutamate--2,6-diaminopimelate ligase [K01929; EC 6.3.2.10]
* AJGP001_11715: phospho-N-acetylmuramoyl-pentapeptide-transferase [K01000; EC 2.7.8.13]
* AJGP001_09245: undecaprenyldiphospho-muramoylpentapeptide beta-N-acetylglucosaminyltransferase [K02563; EC 2.4.1.227]
* AJGP001_02560: D-alanyl-D-alanine carboxypeptidase [K07260; EC 3.4.17.14]

## Related pathways
* Peptidoglycan biosynthesis
